A KEGG organism pathway
Organism: Pseudomonas coronafaciens pv. oryzae (Prokaryotes > Bacteria > other Gammaproteobacteria > Pseudomonas)
Projected from a reference pathway through KEGG orthologs, so not all of it need apply to this organism.

[Genes]
* secY (POR16_21945): preprotein translocase subunit SecY [K03076]
* secE (POR16_22110): preprotein translocase subunit SecE [K03073]
* secG (POR16_04435): preprotein translocase subunit SecG [K03075]
* secD (POR16_18090): protein translocase subunit SecD [K03072]
* secF (POR16_18085): protein translocase subunit SecF [K03074]
* yajC (POR16_18095): preprotein translocase subunit YajC [K03210]
* yidC (POR16_25390): membrane protein insertase YidC [K03217]
* secA (POR16_04890): preprotein translocase subunit SecA [K03070; EC 7.4.2.8]
* secB (POR16_24005): protein-export chaperone SecB [K03071]
* POR16_17815: signal recognition particle protein [K03106; EC 3.6.5.4]
* ffs (POR16_15590): signal recognition particle sRNA small type [K01983]
* ftsY (POR16_23370): signal recognition particle-docking protein FtsY [K03110]
* POR16_01605: twin-arginine translocase TatA/TatE family subunit [K03116]
* tatB (POR16_01600): Sec-independent protein translocase subunit TatB [K03117]
* tatC (POR16_01595): twin-arginine translocase subunit TatC [K03118]
* lepB (POR16_05560): signal peptidase I [K03100; EC 3.4.21.89]
* POR16_21090: lipoprotein signal peptidase [K03101; EC 3.4.23.36]

Name of this pathway: Protein export - Pseudomonas coronafaciens pv. oryzae
KEGG pathway pcof03060
Class: Genetic Information Processing > Folding, sorting and degradation
